EMBL GEMs Natribacillus halophilus DSM 21771: genome-scale metabolic model of Natribacillus halophilus DSM 21771
Built automatically with CarveMe from the RefSeq genome (Machado et al. 2018, PMID 30192979).

The model has 1338 reactions, 976 metabolites and 724 genes. Metabolites by compartment: cytosol 675, extracellular space 162, periplasm 139.
The model file names no subsystems; reactions are grouped by the subsystem or pathway that their identifiers have in BiGG, VMH, KEGG or MetaCyc, so a group may be only a fragment of its pathway.

Subsystems (reactions, genes):
- Exchange and demand reactions: 162, 0
- Cofactor and Prosthetic Group Biosynthesis: 92, 91
- Transport, Inner Membrane: 87, 47
- Nucleotide Salvage Pathway: 79, 37
- Glycerophospholipid metabolism: 74, 12
- Transport: 70, 71
- Alternate Carbon Metabolism: 66, 62
- Transport, Outer Membrane Porin: 59, 1
- Cell Envelope Biosynthesis: 51, 23
- Membrane Lipid Metabolism: 42, 18
- Transport, extracellular: 37, 24
- Arginine and proline metabolism: 23, 29
- Reactions with no subsystem: 23, 16
- Amino acids and related molecules: 21, 18
- Tyrosine, Tryptophan, and Phenylalanine Metabolism: 20, 23
- Valine, leucine, and isoleucine metabolism: 19, 18
- Glycolysis / Gluconeogenesis: 19, 21
- Purine and Pyrimidine Biosynthesis: 17, 18
- Transport, Outer Membrane: 15, 1
- Methionine Metabolism: 15, 10
- Threonine and Lysine Metabolism: 14, 22
- Oxidative Phosphorylation: 13, 15
- Nucleotides and nucleic acids: 12, 8
- Murein Recycling: 12, 7
- Cysteine Metabolism: 12, 15
- Folate Metabolism: 12, 12
- Carbohydrates and related molecules: 11, 10
- Histidine metabolism: 11, 13
- Inorganic Ion Transport and Metabolism: 11, 3
- Glycine and Serine Metabolism: 11, 15
- Citric Acid Cycle: 10, 14
- Murein Biosynthesis: 10, 7
- Membrane Metabolism: 9, 1
- 4 hydroxyphenylacetate catabolism: 8, 5
- Pyruvate metabolism: 8, 7
- Alanine and Aspartate Metabolism: 8, 9
- Vitamins and Cofactor Biosynthesis: 7, 7
- Valine, leucine and isoleucine degradation: 7, 9
- Pentose phosphate pathway: 7, 6
- Lipids: 6, 6
- Butanoate metabolism: 6, 5
- Nitrogen metabolism: 6, 6
- Methylglyoxal Metabolism: 5, 8
- Fatty acid synthesis: 5, 0
- Anaplerotic Reactions: 5, 6
- Sulfur metabolism: 4, 2
- Aromatic Compound degradation: 4, 1
- Coenzymes and prosthetic groups: 4, 4
- Glutamate metabolism: 4, 6
- NAD Metabolism: 4, 2
- Fatty Acid Degradation: 3, 6
- Nucleotide Metabolism: 3, 3
- Amino Acid Metabolism: 3, 4
- Glycerolipid metabolism: 3, 6
- Membrane bioenergetics: 3, 7
- Pyrimidine metabolism: 3, 3
- Fatty acid activation: 3, 4
- Phosphate and sulfur: 3, 2
- Glyoxylate and dicarboxylate metabolism: 3, 8
- Glyoxylate Metabolism: 3, 2
- Glycolysis: 2, 2
- Propanoate metabolism: 2, 3
- Nucleotides: 2, 2
- Purine metabolism: 2, 2
- Glycine, serine and threonine metabolism: 2, 5
- Alternate Carbon and Nitrogen source, Amines and Polyamines Metabolism: 2, 2
- Aromatic Compounds Degradation, Toluene Pathway: 2, 1
- Other Amino Acid Metabolism: 2, 3
- Folate biosynthesis: 2, 2
- Pyrimidine catabolism: 2, 1
- Riboflavin metabolism: 2, 2
- Fatty Acid Metabolism: 2, 0
- Energy Metabolism: 2, 0
- Central Metabolism: 2, 1
- Galactose metabolism: 2, 0
- Biomass and maintenance functions: 2, 3
- TCA cycle: 2, 4
- Gluconeogenesis: 2, 0
- Glycine, serine, alanine, and threonine metabolism: 2, 1
- Aromatic Compounds Degradation, B Ketoadipate pathway: 1, 0
- Benzoate degradation: 1, 2
- Urea cycle and metabolism of amino groups: 1, 1
- Alternate Carbon, Butanediol Metabolism: 1, 3
- Pyruvate Met: 1, 1
- Purine metabolism (De novo): 1, 2
- Stickland Reaction: 1, 1
- Redox Metabolism: 1, 2
- ATP-driven transport: 1, 3
- Starch and sucrose metabolism: 1, 1
- Cellulose Metabolism: 1, 0
- Other function: 1, 1
- Secondary transporters: 1, 0
- UTP/CTP de novo Synthesis: 1, 0
- Phenylacetyl-CoA pathway: 1, 0
- Methane metabolism: 1, 2
- One carbon pool by folate: 1, 2
- Glutathione metabolism: 1, 1
- Tyrosine metabolism: 1, 2
- Putative Transporters: 1, 1
- Channel-type facilitator: 1, 6
- Inositol phosphate metabolism: 1, 1
- 1 2 Propanediol Catabolism: 1, 1
- Inositol Metabolism: 1, 1
- Respiratory chain: 1, 1
- Phenylalanine metabolism: 1, 0
- Vitamin B6 metabolism: 1, 0
- Cofactor Metabolism: 1, 0
- Oxidoreduction of electron transfer metabolites: 1, 1
- SUCC transport: 1, 1
- Cofactor and Prosthetic Group Metabolism: 1, 3
- Thiamine metabolism: 1, 2
- Tryptophan metabolism: 1, 2

Biomass reaction Biomass reaction: 0.000215957 10-Formyltetrahydrofolate + 0.497466 L-Alanine + 0.000215957 S-Adenosyl-L-methionine + 0.286451 L-Arginine + 0.233442 L-Asparagine + 0.233442 L-Aspartate + 52.4155 ATP + 0.00504062 Calcium + 0.00504062 Chloride + 0.000557809 Coenzyme A + 9.68419e-05 Co2+ + 0.129292 CTP + 0.000686609 Cu2+ + 0.0886878 L-Cysteine + 0.0253397 DATP + 0.0261638 DCTP + 0.0261638 DGTP + 0.0253397 DTTP + 0.000215957 Flavin adenine dinucleotide oxidized + 0.00650293 Fe2+ + 0.00756142 Fe3+ + 0.254849 L-Glutamine + 0.254849 L-Glutamate + 0.59329 Glycine + 0.208303 GTP + 47.0666 H2O + 0.0917461 L-Histidine + 0.281354 L-Isoleucine + 0.189029 Potassium + 0.436303 L-Leucine + 0.332324 L-Lysine + 0.148832 L-Methionine + 0.00840103 Magnesium + 0.000215957 5,10-Methylenetetrahydrofolate + 0.000669178 Mn2+ + 9.68419e-05 Menaquinol 8 + 0.00177318 Nicotinamide adenine dinucleotide + 0.000432883 Nicotinamide adenine dinucleotide phosphate + 0.179414 L-Phenylalanine + 0.214074 L-Proline + 0.000215957 Pyridoxal 5'-phosphate + 0.000215957 Riboflavin + 0.208977 L-Serine + 0.004201 Sulfate + 0.000215957 5,6,7,8-Tetrahydrofolate + 0.000215957 Thiamine diphosphate + 0.245675 L-Threonine + 0.0550478 L-Tryptophan + 0.133541 L-Tyrosine + 0.0968419 Undecaprenyl-diphospho-N-acetylmuramoyl-(N-acetylglucosamine)-L-ala-D-glu-meso-2,6-diaminopimeloyl-D-ala-D-ala + 0.139553 UTP + 0.409798 L-Valine + 0.000330231 Zinc => 52.2462 ADP + 52.2462 H+ + 52.242 Phosphate + 0.749462 Diphosphate